Organism: Marinicauda algicola. Proteins placed by automatic annotation (unreviewed entries).

Sub-pathway: L-seryl-tRNA(Sec) from L-serine and tRNA(Sec)
Step 1 of 1: serine--tRNA ligase (EC 6.1.1.11). Genes: serS (E5163_12205, A0A4S2GZC5)
  tRNA(Ser) + L-serine + ATP = L-seryl-tRNA(Ser) + AMP + diphosphate + H(+) [RHEA:12292]
  tRNA(Sec) + L-serine + ATP = L-seryl-tRNA(Sec) + AMP + diphosphate + H(+) [RHEA:42580]

Pathway: selenocysteinyl-tRNA(Sec) biosynthesis (aminoacyl-trna biosynthesis) in Marinicauda algicola.
